Sulfur metabolism in Cohnella cholangitidis
Subsystem of 2598458.3 (emmamglass/ProbioticsAndWomensHealth), a genome-scale metabolic model of Cohnella cholangitidis. It holds 10 reactions and 22 genes.
The model file names no subsystems; reactions are grouped by the subsystem or pathway that their identifiers have in BiGG, VMH, KEGG or MetaCyc, so a group may be only a fragment of its pathway.
The model names genes by KEGG entries, such as ret:RHE_PB00125. These are probably homologs, not this organism's own genes.

- Alkanesulfonate + O2 + FMNH2 <=> Sulfite + H2O + FMN + RCHO in the cytosol. alkanesulfonate, reduced-FMN:oxygen oxidoreductase (EC 1.14.14.5), encoded by ret:RHE_PB00125 or pam:PANA_1376 or bbt:BBta_4737 or cohn:KCTCHS21_16800 or cohn:KCTCHS21_60190 or cohn:KCTCHS21_16070 or cohn:KCTCHS21_18060 or arh:AHiyo8_35660 or bra:BRADO4512.
- HCN + H2S2O3 <=> Thiocyanate + H+ + Sulfite in the cytosol. thiosulfate:cyanide sulfurtranserase (EC 2.8.1.1), encoded by cohn:KCTCHS21_01940 or pms:KNP414_04970 or nph:NP_2670A.
- 3-phosphoadenylylsulfate + trdrd <=> Adenosine 3-5-bisphosphate + H+ + Sulfite + trdox in the cytosol. Phosphoadenylyl-Sulfate Reductase (Thioredoxin) (EC 1.8.4.8), encoded by cohn:KCTCHS21_53990 or mthm:FZP57_04195.
- H2O + Sulfite + 2 Cytochrome c3+ <=> Sulfate + 3 H+ + 2 Cytochrome c2+ in the cytosol. Sulfite:ferricytochrome-c oxidoreductase (EC 1.8.2.1), encoded by kqi:F1D05_28535.
- H2O + O2 + Sulfite => H2O2 + Sulfate + H+ in the cytosol. Sulfite oxidase (EC 1.8.3.1), encoded by rub:GBA63_01430.
- 3 H2O + 3 NADP + H2S <=> 3 NADPH + 3 H+ + Sulfite in the cytosol. hydrogen-sulfide:NADP+ oxidoreductase (EC 1.8.1.2, 1.8.2.2), no gene assigned.
- Decylubiquinone + 2 H2S2O3 <=> Decylubiquinol + Tetrathionate in the cytosol. thiosulfate:6-decylubiquinone oxidoreductase (EC 1.8.5.2), encoded by cohn:KCTCHS21_12870 or cohn:KCTCHS21_10520.
- Methyl sulfide + H2O + mql7 <=> DMSO + Menaquinol in the cytosol. dimethyl sulfide:menaquinone oxidoreductase (EC 1.8.5.3), encoded by ecv:APECO1_1195.
- H2O + 3-phosphoadenylylsulfate => Phosphate + APS in the cytosol. 3'-Phospho-5'-Adenylyl Sulfate 3'-Phosphohydrolase (EC 3.1.3.7), encoded by pola:BXQ17_04400 or cthm:CFE_1540 or cohn:KCTCHS21_37890.
- H2O + Homocysteine => NH3 + H+ + 2-Oxobutyrate + H2S in the cytosol. L-Homocysteine Hydrogen-Sulfide-Lyase (Deaminating; 2-Oxobutanoate-Forming) (EC 4.4.1.2), no gene assigned.

Genes: ret:RHE_PB00125, pam:PANA_1376, bbt:BBta_4737, cohn:KCTCHS21_16800, cohn:KCTCHS21_60190, cohn:KCTCHS21_16070, cohn:KCTCHS21_18060, arh:AHiyo8_35660, bra:BRADO4512, cohn:KCTCHS21_12870, cohn:KCTCHS21_10520, ecv:APECO1_1195, pola:BXQ17_04400, cthm:CFE_1540, cohn:KCTCHS21_37890, cohn:KCTCHS21_01940, pms:KNP414_04970, nph:NP_2670A, cohn:KCTCHS21_53990, mthm:FZP57_04195, kqi:F1D05_28535, rub:GBA63_01430